Organism: Mesorhizobium australicum WSM2073. Proteins placed by automatic annotation (unreviewed entries).

Sub-pathway: D-glyceraldehyde 3-phosphate and glycerone phosphate from D-glucose
Step 2 of 4: glucose-6-phosphate isomerase (EC 5.3.1.9). Genes: pgi (Mesau_00123, L0KC89)
  alpha-D-glucose 6-phosphate = beta-D-fructose 6-phosphate [RHEA:11816]
Step 3 of 4: diphosphate--fructose-6-phosphate 1-phosphotransferase (EC 2.7.1.90). Genes: pfp (Mesau_00632, L0KF20)
  beta-D-fructose 6-phosphate + diphosphate = beta-D-fructose 1,6-bisphosphate + phosphate + H(+) [RHEA:13613]
Step 4 of 4: fructose-bisphosphate aldolase (EC 4.1.2.13). Genes: Mesau_01432 (L0KFY0), Mesau_05280 (L0KQ72)
  beta-D-fructose 1,6-bisphosphate = D-glyceraldehyde 3-phosphate + dihydroxyacetone phosphate [RHEA:14729]

Sub-pathway: D-glyceraldehyde 3-phosphate from glycerone phosphate
Step 1 of 1: triose-phosphate isomerase (EC 5.3.1.1). Genes: tpiA (Mesau_04050, L0KQX4), Mesau_05278 (L0KSB0)
  D-glyceraldehyde 3-phosphate = dihydroxyacetone phosphate [RHEA:18585]

Sub-pathway: pyruvate from D-glyceraldehyde 3-phosphate
Step 2 of 5: phosphoglycerate kinase (EC 2.7.2.3). Genes: pgk (Mesau_01433, L0KEZ5)
  (2R)-3-phosphoglycerate + ATP = (2R)-3-phospho-glyceroyl phosphate + ADP [RHEA:14801]
Step 3 of 5: phosphoglycerate mutase (2,3-diphosphoglycerate-dependent) (EC 5.4.2.11); phosphoglycerate mutase (2,3-diphosphoglycerate-independent) (EC 5.4.2.12). Genes: gpmA (Mesau_00751, L0KFE0)
  (2R)-2-phosphoglycerate = (2R)-3-phosphoglycerate [RHEA:15901]
Step 4 of 5: phosphopyruvate hydratase (EC 4.2.1.11). Genes: eno (Mesau_04182, L0KPB9)
  (2R)-2-phosphoglycerate = phosphoenolpyruvate + H2O [RHEA:10164]
Step 5 of 5: pyruvate kinase (EC 2.7.1.40). Genes: Mesau_01382 (L0KFT8)
  pyruvate + ATP = phosphoenolpyruvate + ADP + H(+) [RHEA:18157]

Pathway: glycolysis (carbohydrate degradation) in Mesorhizobium australicum WSM2073.
